Fatty acid beta-oxidation in Muricoccus nepalensis

Class: Lipid metabolism. Proteins placed by automatic annotation (unreviewed entries).

Member: 3-hydroxyacyl-CoA dehydrogenase (EC 1.1.1.35). Genes: EAH89_06735 (A0A502GC32)
  a (3S)-3-hydroxyacyl-CoA + NAD(+) = a 3-oxoacyl-CoA + NADH + H(+) [RHEA:22432]
